Organism: Boletus reticuloceps. Proteins placed by automatic annotation (unreviewed entries).

Sub-pathway: dUMP from dCTP (dUTP route)
Step 2 of 2: dUTP diphosphatase (EC 3.6.1.23). Genes: JVT61DRAFT_13174 (A0A8I2YYL9)
  dUTP + H2O = dUMP + diphosphate + H(+) [RHEA:10248]

Pathway: dUMP biosynthesis (pyrimidine metabolism) in Boletus reticuloceps.
